# Phenylalanine, tyrosine and tryptophan biosynthesis - Corynebacterium felinum
KEGG pathway cfeu00400
Organism: Corynebacterium felinum (Prokaryotes > Bacteria > Actinomycetota > Corynebacterium)
The steps and any description are KEGG's general ones. This genome's genes are matched to them by orthology.
Class: Metabolism > Amino acid metabolism

Shikimate pathway, phosphoenolpyruvate + erythrose-4P => chorismate (module M00022, complete in this genome)
(1) Phosphoenolpyruvate + D-Erythrose 4-phosphate => 2-Dehydro-3-deoxy-D-arabino-heptonate 7-phosphate. Phosphoenolpyruvate + D-Erythrose 4-phosphate + H2O <=> 2-Dehydro-3-deoxy-D-arabino-heptonate 7-phosphate + Orthophosphate (R01826, EC 2.5.1.54). Catalysed by 3-deoxy-7-phosphoheptulonate synthase: aroG (CFELI_09440).
(2) 2-Dehydro-3-deoxy-D-arabino-heptonate 7-phosphate => 3-Dehydroquinate. 2-Dehydro-3-deoxy-D-arabino-heptonate 7-phosphate <=> 3-Dehydroquinate + Orthophosphate (R03083, EC 4.2.3.4). Catalysed by 3-dehydroquinate synthase: aroB (CFELI_07510).
(3) 3-Dehydroquinate <=> 3-Dehydroshikimate. 3-Dehydroquinate <=> 3-Dehydroshikimate + H2O (R03084, EC 4.2.1.10). Catalysed by 3-dehydroquinate dehydratase II: aroQ (CFELI_07505).
(4) 3-Dehydroshikimate <=> Shikimate. Shikimate + NADP+ <=> 3-Dehydroshikimate + NADPH + H+ (R02413, EC 1.1.1.25). Catalysed by shikimate dehydrogenase: CFELI_04935.
(5) Shikimate => Shikimate 3-phosphate. ATP + Shikimate <=> ADP + Shikimate 3-phosphate (R02412, EC 2.7.1.71). Catalysed by shikimate kinase: aroK (CFELI_07515).
(6) Shikimate 3-phosphate <=> 5-O-(1-Carboxyvinyl)-3-phosphoshikimate. Phosphoenolpyruvate + Shikimate 3-phosphate <=> Orthophosphate + 5-O-(1-Carboxyvinyl)-3-phosphoshikimate (R03460, EC 2.5.1.19). Catalysed by 3-phosphoshikimate 1-carboxyvinyltransferase: aroA (CFELI_03250).
(7) 5-O-(1-Carboxyvinyl)-3-phosphoshikimate => Chorismate. 5-O-(1-Carboxyvinyl)-3-phosphoshikimate <=> Chorismate + Orthophosphate (R01714, EC 4.2.3.5). Catalysed by chorismate synthase: aroC (CFELI_07520).

Tryptophan biosynthesis, chorismate => tryptophan (module M00023, complete in this genome)
(1) Chorismate => Anthranilate. Chorismate + Ammonia <=> Anthranilate + Pyruvate + H2O (R00985, EC 4.1.3.27). Catalysed by anthranilate synthase component I: trpE (CFELI_14250); anthranilate synthase component II: trpG (CFELI_14255). Alternatively: Chorismate + L-Glutamine <=> Anthranilate + Pyruvate + L-Glutamate (R00986, EC 4.1.3.27). Catalysed by anthranilate synthase component I: trpE; anthranilate synthase component II: trpG.
(2) Anthranilate <=> N-(5-Phospho-D-ribosyl)anthranilate. N-(5-Phospho-D-ribosyl)anthranilate + Diphosphate <=> Anthranilate + 5-Phospho-alpha-D-ribose 1-diphosphate (R01073, EC 2.4.2.18). Catalysed by anthranilate phosphoribosyltransferase: trpGD (CFELI_14260).
(3) N-(5-Phospho-D-ribosyl)anthranilate <=> 1-(2-Carboxyphenylamino)-1-deoxy-D-ribulose 5-phosphate (R03509, EC 5.3.1.24). Catalysed by indole-3-glycerol phosphate synthase / phosphoribosylanthranilate isomerase: trpC2 (CFELI_14265); phosphoribosyl isomerase A: hisA (CFELI_09050).
(4) 1-(2-Carboxyphenylamino)-1-deoxy-D-ribulose 5-phosphate <=> Indoleglycerol phosphate. 1-(2-Carboxyphenylamino)-1-deoxy-D-ribulose 5-phosphate <=> Indoleglycerol phosphate + CO2 + H2O (R03508, EC 4.1.1.48). Catalysed by indole-3-glycerol phosphate synthase: trpC1 (CFELI_09025); indole-3-glycerol phosphate synthase / phosphoribosylanthranilate isomerase: trpC2.
(5) Indoleglycerol phosphate <=> L-Tryptophan. L-Serine + Indoleglycerol phosphate <=> L-Tryptophan + D-Glyceraldehyde 3-phosphate + H2O (R02722, EC 4.2.1.20). Catalysed by tryptophan synthase alpha chain: trpA (CFELI_14275); tryptophan synthase beta chain: trpB1 (CFELI_14245), trpB2 (CFELI_14270).

Phenylalanine biosynthesis, chorismate => phenylpyruvate => phenylalanine (module M00024, partly present)
(1) Chorismate <=> Prephenate (R01715, EC 5.4.99.5). Catalysed by chorismate mutase: CFELI_03820.
(2) Prephenate => Phenylpyruvate. Prephenate <=> Phenylpyruvate + H2O + CO2 (R01373, EC 4.2.1.51). Catalysed by prephenate dehydratase: pheA (CFELI_13340).
(3) Phenylpyruvate <=> L-Phenylalanine. L-Phenylalanine + 2-Oxoglutarate <=> Phenylpyruvate + L-Glutamate (R00694, EC 2.6.1.9). Catalysed by histidinol-phosphate aminotransferase: pat (CFELI_00765), hisC (CFELI_09080), cobD (CFELI_10040).

Tyrosine biosynthesis, chorismate => HPP => tyrosine (module M00025, partly present)
(1) Chorismate <=> Prephenate. Reaction R01715 (CFELI_03820), as in step 1 of module M00024.
(2) Prephenate <=> 3-(4-Hydroxyphenyl)pyruvate. Prephenate + NAD+ <=> 3-(4-Hydroxyphenyl)pyruvate + CO2 + NADH + H+ (R01728, EC 1.3.1.12). Catalysed by prephenate dehydrogenase: CFELI_00795.
(3) 3-(4-Hydroxyphenyl)pyruvate <=> L-Tyrosine. L-Tyrosine + 2-Oxoglutarate <=> 3-(4-Hydroxyphenyl)pyruvate + L-Glutamate (R00734, EC 2.6.1.9). Catalysed by histidinol-phosphate aminotransferase: pat, hisC, cobD.

Further reactions
* L-Arogenate => L-Phenylalanine. L-Arogenate <=> L-Phenylalanine + H2O + CO2 (R00691, EC 4.2.1.51). Catalysed by prephenate dehydratase: pheA.
* Indoleglycerol phosphate <=> Indole. Indoleglycerol phosphate <=> Indole + D-Glyceraldehyde 3-phosphate (R02340, EC 4.2.1.20). Catalysed by tryptophan synthase alpha chain: trpA; tryptophan synthase beta chain: trpB1, trpB2.
* Indole => L-Tryptophan. L-Serine + Indole <=> L-Tryptophan + H2O (R00674, EC 4.2.1.20). Catalysed by tryptophan synthase alpha chain: trpA; tryptophan synthase beta chain: trpB1, trpB2.

Modules complete in this genome
* Shikimate pathway, phosphoenolpyruvate + erythrose-4P => chorismate (M00022)
* Tryptophan biosynthesis, chorismate => tryptophan (M00023)
